MapMan bin: Secondary metabolism > phenolics > flavonoid biosynthesis > dihydroflavonols
Species: Eragrostis curvula
Database: MapMan bin assignment (PLAZA 5.0)
Identifier: 9.2.2.5
Parent bin: Secondary metabolism > phenolics > flavonoid biosynthesis
Child terms with annotated genes: Secondary metabolism > phenolics > flavonoid biosynthesis > dihydroflavonols > flavonoid 3'-hydroxylase (2)

Secondary metabolism > phenolics > flavonoid biosynthesis > dihydroflavonols > flavonoid 3'-hydroxylase (2):
EJB05_22368, EJB05_22359
